One subsystem of 754.3 (emmamglass/PATHGENN), a genome-scale metabolic model of Pasteurella dagmatis: 18 reactions and 20 genes.
The model file names no subsystems; reactions are grouped by the subsystem or pathway that their identifiers have in BiGG, VMH, KEGG or MetaCyc, so a group may be only a fragment of its pathway.
Identifiers like klw:DA718_06690 are KEGG genes, often of other species, which seem to stand in for this genome's matching genes.

reaction | equation | compartment | EC | gene rule | PMID
Shikimate 5-Dehydrogenase | Shikimate + NADP <=> 3-Dehydroshikimate + NADPH + H+ | cytosol | 1.1.1.25, 1.1.1.282 | pdag:4362423_01608 | -
3-DEHYDROQUINATE-DEHYDRATASE-RXN | 5-Dehydroquinate <=> H2O + 3-Dehydroshikimate | cytosol | 4.2.1.10 | pdag:4362423_01238 | -
L-Arogenate hydro-lyase (decarboxylating) | Pretyrosine + H+ => H2O + CO2 + L-Phenylalanine | cytosol | 4.2.1.51, 4.2.1.91 | pdag:4362423_01205 or klw:DA718_06690 or rdp:RD2015_2469 | -
Dahpsyn-Rxn.N | H2O + Phosphoenolpyruvate + D-Erythrose4-phosphate => Phosphate + DAHP | cytosol | 2.5.1.54, 4.1.2.15 | pdag:4362423_00909 or pdag:4362423_00717 | -
3-Dehydroquinate-Synthase-Rxn.D | DAHP => 5-Dehydroquinate + Phosphate | cytosol | 4.2.3.4 | pdag:4362423_02084 | -
ATP:shikimate 3-phosphotransferase | ATP + Shikimate <=> 3-phosphoshikimate + ADP + H+ | cytosol | 2.7.1.71 | pdag:4362423_02083 | -
3-Phosphoshikimate 1-Carboxyvinyltransferase | Phosphoenolpyruvate + 3-phosphoshikimate => Phosphate + 5-O--1-Carboxyvinyl-3-phosphoshikimate | cytosol | 2.5.1.19 | pdag:4362423_01129 | -
Chorismate Synthase | 5-O--1-Carboxyvinyl-3-phosphoshikimate => Phosphate + Chorismate | cytosol | 4.2.3.5 | pdag:4362423_00494 or clap:NCTC11466_01257 | -
ANS | L-Glutamine + Chorismate => Anthranilate + Pyruvate + L-Glutamate + H+ | cytosol | 4.1.3.27 | pdag:4362423_00805 or pdag:4362423_00806 | -
ANPRT | Anthranilate + PRPP => PPi + H+ + N-5-phosphoribosyl-anthranilate | cytosol | 2.4.2.18 | daa:AKL17_1428 or pdag:4362423_00807 | -
Pra Isomerase | N-5-phosphoribosyl-anthranilate <=> 1-(2-carboxyphenylamino)-1-deoxyribulose 5-phosphate | cytosol | 5.3.1.24 | pdag:4362423_00808 | -
1-(2-Carboxyphenylamino)-1-deoxy-D-ribulose-5-phosphate | 1-(2-carboxyphenylamino)-1-deoxyribulose 5-phosphate + H+ => Indoleglycerol phosphate + H2O + CO2 | cytosol | 4.1.1.48 | pdag:4362423_00808 | -
(1S,2R)-1-C-(Indol-3-Yl)Glycerol 3-Phosphate D-Glyceraldehyde-3-Phosphate-Lyase | Indoleglycerol phosphate <=> indol + Glyceraldehyde3-phosphate | cytosol | 4.1.2.8, 4.2.1.20 | pdag:4362423_00811 or pdag:4362423_00810 | -
L-Serine hydro-lyase (adding indoleglycerol-phosphate) | L-Serine + indol => L-Tryptophan + H2O | cytosol | 4.2.1.122, 4.2.1.20 | pdag:4362423_00811 or pdag:4362423_00810 | -
Chorismate Pyruvate-Lyase (Amino-Accepting; Anthranilate-Forming) | NH3 + Chorismate => H2O + Pyruvate + H+ + Anthranilate | cytosol | 4.1.3.27 | pdag:4362423_00805 or pdag:4362423_00806 | -
Chorismate Mutase | Chorismate => Prephenate | cytosol | 5.4.99.5 | pdag:4362423_01205 or pdag:4362423_00718 | -
Prephenate Dehydratase | Prephenate + H+ => H2O + CO2 + Phenylpyruvate | cytosol | 4.2.1.51, 4.2.1.91 | pdag:4362423_01205 or klw:DA718_06690 or rdp:RD2015_2469 | -
Prephenate Dehydrogenase | NAD + Prephenate => NADH + CO2 + p-hydroxyphenylpyruvate | cytosol | 1.3.1.12 | pdag:4362423_00718 | -

Genes: pdag:4362423_00808, pdag:4362423_01608, pdag:4362423_00811, pdag:4362423_00810, pdag:4362423_00805, pdag:4362423_00806, pdag:4362423_01205, klw:DA718_06690, rdp:RD2015_2469, pdag:4362423_00718, daa:AKL17_1428, pdag:4362423_00807, pdag:4362423_02084, pdag:4362423_00909, pdag:4362423_00717, pdag:4362423_02083, pdag:4362423_00494, clap:NCTC11466_01257, pdag:4362423_01238, pdag:4362423_01129

Subsystem: Phenylalanine, tyrosine and tryptophan biosynthesis